Organism: Gopherus evgoodei. Proteins placed by automatic annotation (unreviewed entries).

Member: cytochrome-c oxidase (EC 7.1.1.9). Genes: COI (A0A141BLR1)
  4 Fe(II)-[cytochrome c] + O2 + 8 H(+)(in) = 4 Fe(III)-[cytochrome c] + 2 H2O + 4 H(+)(out) [RHEA:11436]
Other members. Genes: LOC115647002 (A0A8C4VX04), COX4I2 (A0A8C4W4F9), COX7C (A0A8C4W6J2), ENSGEVG00005008842.1 (A0A8C4W961), LOC115658262 (A0A8C4WKJ8), ENSGEVG00005014258.1 (A0A8C4WRP8), ENSGEVG00005014129.1 (A0A8C4WUC0), ENSGEVG00005016008.1 (A0A8C4YAA3), COX4I1 (A0A8C4YFS6), COX6A1 (A0A8C4YJ19)

Pathway: oxidative phosphorylation (energy metabolism) in Gopherus evgoodei.
